Tetrahydrofolate biosynthesis in Bacillus methanolicus PB1

Class: Cofactor biosynthesis. Proteins placed by automatic annotation (unreviewed entries).

Sub-pathway: 2-amino-4-hydroxy-6-hydroxymethyl-7,8-dihydropteridine diphosphate from 7,8-dihydroneopterin triphosphate
Step 3 of 4: dihydroneopterin aldolase (EC 4.1.2.25). Genes: PB1_06857 (I3E0N8)
  7,8-dihydroneopterin = 6-hydroxymethyl-7,8-dihydropterin + glycolaldehyde [RHEA:10540]
Step 4 of 4: 2-amino-4-hydroxy-6-hydroxymethyldihydropteridine diphosphokinase (EC 2.7.6.3). Genes: PB1_06852 (I3E0N7)
  6-hydroxymethyl-7,8-dihydropterin + ATP = (7,8-dihydropterin-6-yl)methyl diphosphate + AMP + H(+) [RHEA:11412]

Sub-pathway: 7,8-dihydrofolate from 2-amino-4-hydroxy-6-hydroxymethyl-7,8-dihydropteridine diphosphate and 4-aminobenzoate
Step 1 of 2: dihydropteroate synthase (EC 2.5.1.15). Genes: PB1_06862 (I3E0N9)
  (7,8-dihydropterin-6-yl)methyl diphosphate + 4-aminobenzoate = 7,8-dihydropteroate + diphosphate [RHEA:19949]

Sub-pathway: 5,6,7,8-tetrahydrofolate from 7,8-dihydrofolate
Step 1 of 1: dihydrofolate reductase (EC 1.5.1.3). Genes: PB1_13444 (I3DWE4)
  (6S)-5,6,7,8-tetrahydrofolate + NADP(+) = 7,8-dihydrofolate + NADPH + H(+) [RHEA:15009]
